RAS guanyl-releasing protein 1 (Rasgrp1, UniProt O88469)

Organism: Rattus norvegicus

Function:
Functions as a calcium- and diacylglycerol (DAG)-regulated nucleotide exchange factor specifically activating Ras through the exchange of bound GDP for GTP (PubMed:9789079, PubMed:9582122). Activates the Erk/MAP kinase cascade. Regulates T-cell/B-cell development, homeostasis and differentiation by coupling T-lymphocyte/B-lymphocyte antigen receptors to Ras. Regulates NK cell cytotoxicity and ITAM-dependent cytokine production by activation of Ras-mediated ERK and JNK pathways (By similarity). Functions in mast cell degranulation and cytokine secretion, regulating FcERI-evoked allergic responses. May also function in differentiation of other cell types. Proto-oncogene, which promotes T-cell lymphomagenesis when its expression is deregulated (By similarity).

Regulation:
Son of sevenless homolog 1 activates (+) RAS guanyl-releasing protein 1
RAS guanyl-releasing protein 1 activates (+) GTPase HRas